Phenylalanine metabolism - Agromyces protaetiae
KEGG pathway agf00360
Organism: Agromyces protaetiae (Prokaryotes > Bacteria > Actinomycetota > Agromyces)
Projected from a reference pathway through KEGG orthologs, so not all of it need apply to this organism.
Only part of this genome's gene assignments is listed here.
Class: Metabolism > Amino acid metabolism

Phenylacetate degradation, phenylaxetate => acetyl-CoA/succinyl-CoA (module M00878, partly present):
Step 1: Phenylacetic acid => Phenylacetyl-CoA. ATP + Phenylacetic acid + CoA <=> AMP + Diphosphate + Phenylacetyl-CoA (R02539, EC 6.2.1.30). Catalysed by phenylacetate-CoA ligase: paaF (ET445_05820).
Step 2: Phenylacetyl-CoA => 2-(1,2-Epoxy-1,2-dihydrophenyl)acetyl-CoA. Phenylacetyl-CoA + Oxygen + NADPH + H+ <=> 2-(1,2-Epoxy-1,2-dihydrophenyl)acetyl-CoA + H2O + NADP+ (R09838, EC 1.14.13.149). Catalysed by ring-1,2-phenylacetyl-CoA epoxidase subunit PaaA: ET445_05830; ring-1,2-phenylacetyl-CoA epoxidase subunit PaaE: paaK (ET445_05845).
Step 3: 2-(1,2-Epoxy-1,2-dihydrophenyl)acetyl-CoA <=> 2-Oxepin-2(3H)-ylideneacetyl-CoA (R09837, EC 5.3.3.18). Catalysed by 2-(1,2-epoxy-1,2-dihydrophenyl)acetyl-CoA isomerase: ET445_05010.
Step 4: 2-Oxepin-2(3H)-ylideneacetyl-CoA => 3-Oxo-5,6-dehydrosuberyl-CoA semialdehyde. 2-Oxepin-2(3H)-ylideneacetyl-CoA + H2O <=> 3-Oxo-5,6-dehydrosuberyl-CoA semialdehyde (R09836, EC 3.3.2.12). Catalysed by oxepin-CoA hydrolase / 3-oxo-5,6-dehydrosuberyl-CoA semialdehyde dehydrogenase: paaZ (ET445_05775).
Step 5: 3-Oxo-5,6-dehydrosuberyl-CoA semialdehyde => 3-Oxo-5,6-dehydrosuberyl-CoA. 3-Oxo-5,6-dehydrosuberyl-CoA semialdehyde + NADP+ + H2O <=> 3-Oxo-5,6-dehydrosuberyl-CoA + NADPH + H+ (R09820, EC 1.2.1.91). Catalysed by oxepin-CoA hydrolase / 3-oxo-5,6-dehydrosuberyl-CoA semialdehyde dehydrogenase: paaZ.
Step 6: 3-Oxo-5,6-dehydrosuberyl-CoA => 5-Carboxy-2-pentenoyl-CoA. 3-Oxo-5,6-dehydrosuberyl-CoA + CoA <=> 5-Carboxy-2-pentenoyl-CoA + Acetyl-CoA (R09839, EC 2.3.1.223). Catalysed by 2-(1,2-epoxy-1,2-dihydrophenyl)acetyl-CoA isomerase: ET445_05010.
Step 7: 5-Carboxy-2-pentenoyl-CoA => (3S)-3-Hydroxyadipyl-CoA. Reaction R06942.
Step 8: (3S)-3-Hydroxyadipyl-CoA => 3-Oxoadipyl-CoA. (3S)-3-Hydroxyadipyl-CoA + NAD+ <=> 3-Oxoadipyl-CoA + NADH + H+ (R06941, EC 1.1.1.157, 1.1.1.35). Catalysed by 3-hydroxyacyl-CoA dehydrogenase: ET445_06035; 3-hydroxybutyryl-CoA dehydrogenase: ET445_05770, ET445_06035.
Step 9: 3-Oxoadipyl-CoA => Succinyl-CoA. Reaction R00829.

Further reactions:
  trans-Cinnamate => cis-3-(3-Carboxyethenyl)-3,5-cyclohexadiene-1,2-diol. trans-Cinnamate + Oxygen + NADH + H+ <=> cis-3-(3-Carboxyethenyl)-3,5-cyclohexadiene-1,2-diol + NAD+ (R06783, EC 1.14.12.19). Catalysed by 3-phenylpropionate/trans-cinnamate dioxygenase ferredoxin reductase component: ET445_08125.
  Phenylpropanoate => cis-3-(Carboxy-ethyl)-3,5-cyclo-hexadiene-1,2-diol. Phenylpropanoate + Oxygen + NADH + H+ <=> cis-3-(Carboxy-ethyl)-3,5-cyclo-hexadiene-1,2-diol + NAD+ (R06782, EC 1.14.12.19). Catalysed by 3-phenylpropionate/trans-cinnamate dioxygenase ferredoxin reductase component: ET445_08125.
  Phenylacetyl-CoA => Phenylacetic acid. Phenylacetyl-CoA + H2O <=> Phenylacetic acid + CoA (R09840, EC 3.1.2.-). Catalysed by acyl-CoA thioesterase: paaI (ET445_05825).
  Phenylpyruvate <=> L-Phenylalanine. L-Phenylalanine + 2-Oxoglutarate <=> Phenylpyruvate + L-Glutamate (R00694, EC 2.6.1.1, 2.6.1.9). Catalysed by aspartate aminotransferase: ET445_01390; histidinol-phosphate aminotransferase: ET445_04295.
  2-Phenylacetamide => Phenylacetic acid. 2-Phenylacetamide + H2O <=> Phenylacetic acid + Ammonia (R02540, EC 3.5.1.4). Catalysed by amidase: ET445_15375.
  Phenylethyl alcohol <=> Phenylacetaldehyde. Phenylethyl alcohol + NAD+ <=> Phenylacetaldehyde + NADH + H+ (R02611, EC 1.1.1.90). Catalysed by aryl-alcohol dehydrogenase: ET445_13710.
